NAD(+) biosynthesis in Phoenicopterus ruber ruber

Class: Cofactor biosynthesis. Proteins placed by automatic annotation (unreviewed entries).

Sub-pathway: deamido-NAD(+) from nicotinate D-ribonucleotide
Step 1 of 1: nicotinate-nucleotide adenylyltransferase (EC 2.7.7.18); nicotinamide-nucleotide adenylyltransferase (EC 2.7.7.1). Genes: N337_11160 (A0A091TWF4)
  nicotinate beta-D-ribonucleotide + ATP + H(+) = deamido-NAD(+) + diphosphate [RHEA:22860]
  beta-nicotinamide D-ribonucleotide + ATP + H(+) = diphosphate + NAD(+) [RHEA:21360]

Sub-pathway: nicotinamide D-ribonucleotide from 5-phospho-alpha-D-ribose 1-diphosphate and nicotinamide
Step 1 of 1: nicotinamide phosphoribosyltransferase (EC 2.4.2.12). Genes: N337_05980 (A0A091U3E2)
  beta-nicotinamide D-ribonucleotide + diphosphate = 5-phospho-alpha-D-ribose 1-diphosphate + nicotinamide + H(+) [RHEA:16149]

Sub-pathway: quinolinate from L-kynurenine
Step 1 of 3: kynurenine 3-monooxygenase (EC 1.14.13.9). Genes: KMO (N337_05920, A0A091VEL5)
  L-kynurenine + NADPH + O2 + H(+) = 3-hydroxy-L-kynurenine + NADP(+) + H2O [RHEA:20545]

Not placed at a step:
Other members. Genes: N337_11455 (A0A091VB37)
